Organism: Musa acuminata
Source: MapMan bin assignment (PLAZA 5.0)

Genes assigned to this bin (2):
- Ma08_g28800
- Ma10_g28260

MapMan bin: Protein biosynthesis > aminoacyl-tRNA synthetase activities > lysine-tRNA ligase
Identifier: 17.2.13
Parent bin: Protein biosynthesis > aminoacyl-tRNA synthetase activities
